3-phenylpropanoate degradation in Paraburkholderia lycopersici

Class: Aromatic compound metabolism. Proteins placed by automatic annotation (unreviewed entries).

Member: 3-carboxyethylcatechol 2,3-dioxygenase (EC 1.13.11.16). Genes: mhpB (SAMN05421548_1382, A0A1G7B7W4)
  (2E)-3-(2,3-dihydroxyphenyl)prop-2-enoate + O2 = (2Z,4E,7E)-2-hydroxy-6-oxonona-2,4,7-trienedioate + H(+) [RHEA:25054]
  3-(2,3-dihydroxyphenyl)propanoate + O2 = (2Z,4E)-2-hydroxy-6-oxonona-2,4-dienedioate + H(+) [RHEA:23840]
Member: 3-(3-hydroxy-phenyl)propanoic acid hydroxylase (EC 1.14.13.127). Genes: mhpA (SAMN05421548_1383, A0A1G7B8C6)
  (2E)-3-(3-hydroxyphenyl)prop-2-enoate + NADH + O2 + H(+) = (2E)-3-(2,3-dihydroxyphenyl)prop-2-enoate + NAD(+) + H2O [RHEA:27846]
  3-(3-hydroxyphenyl)propanoate + NADH + O2 + H(+) = 3-(2,3-dihydroxyphenyl)propanoate + NAD(+) + H2O [RHEA:24785]
Member: 2-hydroxy-6-oxonona-2,4-dienedioate hydrolase (EC 3.7.1.14). Genes: mhpC (SAMN05421548_1363, A0A1G7AV93)
  (2Z,4E)-2-hydroxy-6-oxonona-2,4-dienedioate + H2O = (2Z)-2-hydroxypenta-2,4-dienoate + succinate + H(+) [RHEA:34187]
  (2Z,4E,7E)-2-hydroxy-6-oxonona-2,4,7-trienedioate + H2O = (2Z)-2-hydroxypenta-2,4-dienoate + fumarate + H(+) [RHEA:34191]
